Organism: Physcomitrium patens
Source: MapMan bin assignment (PLAZA 5.0)

Genes assigned to this bin (2):
- LOC112289394 (protein TRIGALACTOSYLDIACYLGLYCEROL 2, chloroplastic)
- LOC112279269 (protein TRIGALACTOSYLDIACYLGLYCEROL 2, chloroplastic)

MapMan bin: Lipid metabolism > lipid trafficking > endoplasmic reticulum-plastid lipid transfer > TGD lipid importer complex > substrate binding component TGD2
Identifier: 5.8.2.2.2
Parent bin: Lipid metabolism > lipid trafficking > endoplasmic reticulum-plastid lipid transfer > TGD lipid importer complex
